# Porphyrin metabolism - Fuerstiella marisgermanici
KEGG pathway fmr00860
Organism: Fuerstiella marisgermanici (Prokaryotes > Bacteria > Planctomycetota > Fuerstiella)
The steps and any description are KEGG's general ones. This genome's genes are matched to them by orthology.
Class: Metabolism > Metabolism of cofactors and vitamins

[Heme biosynthesis, bacteria, glutamyl-tRNA => coproporphyrin III => heme (module M00926, complete in this genome)]
1) L-Glutamyl-tRNA(Glu) => (S)-4-Amino-5-oxopentanoate. L-Glutamyl-tRNA(Glu) + NADPH + H+ <=> (S)-4-Amino-5-oxopentanoate + tRNA(Glu) + NADP+ (R04109, EC 1.2.1.70). Catalysed by glutamyl-tRNA reductase: hemA (Fuma_03836).
2) (S)-4-Amino-5-oxopentanoate => 5-Aminolevulinate. 5-Aminolevulinate <=> (S)-4-Amino-5-oxopentanoate (R02272, EC 5.4.3.8). Catalysed by glutamate-1-semialdehyde 2,1-aminomutase: kanB (Fuma_06194), hemL (Fuma_00030).
3) 5-Aminolevulinate => Porphobilinogen. 2 5-Aminolevulinate <=> Porphobilinogen + 2 H2O (R00036, EC 4.2.1.24). Catalysed by porphobilinogen synthase: hemB (Fuma_02754).
4) Porphobilinogen => Hydroxymethylbilane. 4 Porphobilinogen + H2O <=> Hydroxymethylbilane + 4 Ammonia (R00084, EC 2.5.1.61). Catalysed by hydroxymethylbilane synthase: hemC (Fuma_00258).
5) Hydroxymethylbilane => Uroporphyrinogen III. Hydroxymethylbilane <=> Uroporphyrinogen III + H2O (R03165, EC 4.2.1.75). Catalysed by uroporphyrinogen-III synthase: Fuma_04069; uroporphyrinogen III methyltransferase / synthase: nasF (Fuma_04405).
6) Uroporphyrinogen III => Coproporphyrinogen III. Uroporphyrinogen III <=> Coproporphyrinogen III + 4 CO2 (R03197, EC 4.1.1.37). Catalysed by uroporphyrinogen decarboxylase: hemE (Fuma_03391).
7) Coproporphyrinogen III => Coproporphyrin III. Coproporphyrinogen III + 3 Oxygen <=> Coproporphyrin III + 3 Hydrogen peroxide (R04178, EC 1.3.3.15). Catalysed by protoporphyrinogen/coproporphyrinogen III oxidase: hemY_2 (Fuma_03390).
8) Coproporphyrin III => Fe-coproporphyrin III. Fe-coproporphyrin III + 2 H+ <=> Coproporphyrin III + Fe2+ (R11329, EC 4.99.1.9). Catalysed by protoporphyrin/coproporphyrin ferrochelatase: hemH (Fuma_03478).
9) Fe-coproporphyrin III => Heme. Fe-coproporphyrin III + 2 Hydrogen peroxide <=> Heme + 2 CO2 + 4 H2O (R11522, EC 1.3.98.5). Catalysed by hydrogen peroxide-dependent heme synthase: Fuma_03866.

[Heme biosynthesis, plants and bacteria, glutamate => heme (module M00121, partly present)]
1) L-Glutamate => L-Glutamyl-tRNA(Glu). tRNA(Glu) + L-Glutamate + ATP <=> L-Glutamyl-tRNA(Glu) + Diphosphate + AMP (R05578, EC 6.1.1.17). Catalysed by glutamyl-tRNA synthetase: gltX (Fuma_03176).
2) L-Glutamyl-tRNA(Glu) => (S)-4-Amino-5-oxopentanoate. Reaction R04109 (hemA), as in step 1 of module M00926.
3) (S)-4-Amino-5-oxopentanoate => 5-Aminolevulinate. Reaction R02272 (kanB, hemL), as in step 2 of module M00926.
4) 5-Aminolevulinate => Porphobilinogen. Reaction R00036 (hemB), as in step 3 of module M00926.
5) Porphobilinogen => Hydroxymethylbilane. Reaction R00084 (hemC), as in step 4 of module M00926.
6) Hydroxymethylbilane => Uroporphyrinogen III. Reaction R03165 (Fuma_04069, nasF), as in step 5 of module M00926.
7) Uroporphyrinogen III => Coproporphyrinogen III. Reaction R03197 (hemE), as in step 6 of module M00926.
8) Coproporphyrinogen III => Protoporphyrinogen IX. Reaction R03220 or R06895. No gene is listed for this step.
9) Protoporphyrinogen IX => Protoporphyrin. Protoporphyrinogen IX + 3 Oxygen <=> Protoporphyrin + 3 Hydrogen peroxide (R03222, EC 1.3.3.4). Catalysed by protoporphyrinogen/coproporphyrinogen III oxidase: hemY_2.
10) Protoporphyrin => Heme. Protoporphyrin + Fe2+ <=> Heme + 2 H+ (R00310, EC 4.98.1.1). Catalysed by protoporphyrin/coproporphyrin ferrochelatase: hemH.

[Siroheme biosynthesis, glutamyl-tRNA => siroheme (module M00846, partly present)]
1) L-Glutamyl-tRNA(Glu) => (S)-4-Amino-5-oxopentanoate. Reaction R04109 (hemA), as in step 1 of module M00926.
2) (S)-4-Amino-5-oxopentanoate => 5-Aminolevulinate. Reaction R02272 (kanB, hemL), as in step 2 of module M00926.
3) 5-Aminolevulinate => Porphobilinogen. Reaction R00036 (hemB), as in step 3 of module M00926.
4) Porphobilinogen => Hydroxymethylbilane. Reaction R00084 (hemC), as in step 4 of module M00926.
5) Hydroxymethylbilane => Uroporphyrinogen III. Reaction R03165 (Fuma_04069, nasF), as in step 5 of module M00926.
6) Uroporphyrinogen III => Precorrin 2. 2 S-Adenosyl-L-methionine + Uroporphyrinogen III <=> 2 S-Adenosyl-L-homocysteine + Precorrin 2 (R03194, EC 2.1.1.107). Catalysed by uroporphyrinogen III methyltransferase / synthase: nasF.
7) Precorrin 2 => Sirohydrochlorin. Reaction R03947. No gene is listed for this step.
8) Sirohydrochlorin => Siroheme. Siroheme + 2 H+ <=> Fe2+ + Sirohydrochlorin (R02864, EC 4.99.1.4). Catalysed by sirohydrochlorin ferrochelatase: cbiX (Fuma_05043).

[Further reactions]
- Cob(II)yrinate a,c diamide => Adenosyl cobyrinate a,c diamide. 2 ATP + 2 Cob(II)yrinate a,c diamide + [Reduced NADPH---hemoprotein reductase] <=> 2 Triphosphate + 2 Adenosyl cobyrinate a,c diamide + [Oxidized NADPH---hemoprotein reductase] (R12184, EC 2.5.1.17). Catalysed by cob(I)alamin adenosyltransferase: Fuma_06580.
- Cob(I)yrinate a,c diamide => Adenosyl cobyrinate a,c diamide. Cob(I)yrinate a,c diamide + ATP <=> Adenosyl cobyrinate a,c diamide + Triphosphate (R05220, EC 2.5.1.17). Catalysed by cob(I)alamin adenosyltransferase: Fuma_06580.
- Uroporphyrinogen I => Coproporphyrinogen I. Uroporphyrinogen I <=> Coproporphyrinogen I + 4 CO2 (R04972, EC 4.1.1.37). Catalysed by uroporphyrinogen decarboxylase: hemE.
- Protoporphyrin => Magnesium protoporphyrin. ATP + Protoporphyrin + Magnesium cation + H2O <=> ADP + Orthophosphate + Magnesium protoporphyrin + 2 H+ (R03877, EC 6.6.1.1). Catalysed by magnesium chelatase subunit I: Fuma_04624.
- Fe2+ => Fe3+. Oxygen + 4 Fe2+ + 4 H+ <=> 4 Fe3+ + 2 H2O (R00078, EC 1.16.3.1). Catalysed by bacterioferritin: bfr_3 (Fuma_05669), bfr_1 (Fuma_00285), bfr_2 (Fuma_05225).
- Heme => Heme O. Heme + H2O + trans,trans-Farnesyl diphosphate <=> Heme O + Diphosphate (R07411, EC 2.5.1.141). Catalysed by heme o synthase: ctaB (Fuma_03683).
- Heme O => Heme A. Heme O + H2O + 2 Acceptor <=> Heme A + 2 Reduced acceptor (R07412, EC 1.17.99.9). Catalysed by heme a synthase: Fuma_03684.
- Cob(I)alamin => Cobamide coenzyme. ATP + Cob(I)alamin <=> Triphosphate + Cobamide coenzyme (R01492, EC 2.5.1.17). Catalysed by cob(I)alamin adenosyltransferase: Fuma_06580.
- Cobinamide => Adenosyl cobinamide. ATP + Cobinamide <=> Triphosphate + Adenosyl cobinamide (R07268, EC 2.5.1.17). Catalysed by cob(I)alamin adenosyltransferase: Fuma_06580.

[Modules complete in this genome]
- Heme biosynthesis, bacteria, glutamyl-tRNA => coproporphyrin III => heme (M00926)
